A KEGG organism pathway
Organism: Candidatus Kirkpatrickella diaphorinae (Prokaryotes > Bacteria > Alphaproteobacteria > Kirkpatrickella)
Derived from the reference map by orthology, which does not show that the pathway is active here.

Reactions
L-Methionine => S-Adenosyl-L-methionine. Orthophosphate + Diphosphate + S-Adenosyl-L-methionine <=> ATP + L-Methionine + H2O (R00177, EC 2.5.1.6). Catalysed by S-adenosylmethionine synthetase: metK (N5W20_08105).
cis-beta-D-Glucosyl-2-hydroxycinnamate => cis-2-Hydroxycinnamate. cis-beta-D-Glucosyl-2-hydroxycinnamate + H2O <=> cis-2-Hydroxycinnamate + D-Glucose (R04998, EC 3.2.1.21). Catalysed by beta-glucosidase: N5W20_03740.
3-Dehydroshikimate => 3,5-Dehydroshikimate. 3-Dehydroshikimate + NADP+ <=> 3,5-Dehydroshikimate + NADPH + H+ (R12885, EC 1.1.1.25). Catalysed by shikimate dehydrogenase: N5W20_04290.

The pathway described above: Biosynthesis of various plant secondary metabolites - Candidatus Kirkpatrickella diaphorinae
KEGG pathway kdp00999
Class: Metabolism > Biosynthesis of other secondary metabolites
